# Arginine and proline metabolism - Methanocella conradii
KEGG pathway mez00330
Organism: Methanocella conradii (Prokaryotes > Archaea > Methanobacteriota > Methanocella)
The steps and any description are KEGG's general ones. This genome's genes are matched to them by orthology.
Class: Metabolism > Amino acid metabolism

Polyamine biosynthesis, arginine => agmatine => putrescine => spermidine (module M00133, partly present)
Step 1: L-Arginine => Agmatine. L-Arginine <=> Agmatine + CO2 (R00566, EC 4.1.1.19). Catalysed by arginine decarboxylase: speA (Mtc_1051).
Step 2: Agmatine => Putrescine. Agmatine + H2O <=> Putrescine + Urea (R01157, EC 3.5.3.11). Catalysed by agmatinase: speB (Mtc_1947).
Step 3: New starting compound: S-Adenosyl-L-methionine => S-Adenosylmethioninamine. Reaction R00178. No gene is listed for this step.
Step 4: S-Adenosylmethioninamine + Putrescine => Spermidine. Reaction R01920. No gene is listed for this step.

Further reactions
* L-erythro-4-Hydroxyglutamate => (4R)-4-Hydroxy-2-oxoglutarate. L-erythro-4-Hydroxyglutamate + 2-Oxoglutarate <=> (4R)-4-Hydroxy-2-oxoglutarate + L-Glutamate (R05052, EC 2.6.1.1). Catalysed by aspartate aminotransferase: Mtc_1359, Mtc_1379.
